Potri.015G098900 targets
Populus trichocarpa, PlantRegMap

Method: promoter scan with the factor's binding motif, no further support

Genes with the motif in their promoter (215):
Potri.015G100600, Potri.017G037800, Potri.011G060600, Potri.012G073900, Potri.010G184600, Potri.017G125600, Potri.015G061800, Potri.001G068700, Potri.004G045500, Potri.012G076700, Potri.001G211300, Potri.014G082300, Potri.003G045000, Potri.001G281200, Potri.009G156400, Potri.001G251000, Potri.008G111100, Potri.003G139900, Potri.015G117900, Potri.016G076100, Potri.003G018800, Potri.005G197400, Potri.011G151100, Potri.004G123200, Potri.008G196200,
Potri.007G143300, Potri.001G366400, Potri.001G308600, Potri.006G236100, Potri.012G114900, Potri.002G204800, Potri.T021300, Potri.006G246200, Potri.004G097400, Potri.007G066700, Potri.012G103600, Potri.012G078900, Potri.017G014400, Potri.005G083700, Potri.019G056100, Potri.009G005000, Potri.010G002500, Potri.012G127500, Potri.003G123700, Potri.006G144900, Potri.010G014000, Potri.001G294500, Potri.013G052800, Potri.017G130700, Potri.003G054700,
Potri.002G182000, Potri.002G263800, Potri.008G042000, Potri.016G055500, Potri.007G082600, Potri.005G178100, Potri.010G122500, Potri.001G344200, Potri.016G092400, Potri.008G166500, Potri.001G218800, Potri.006G102400, Potri.005G025700, Potri.004G167500, Potri.003G173000, Potri.014G043500, Potri.002G100500, Potri.001G381300, Potri.001G411300, Potri.006G009200, Potri.T144200, Potri.016G094700, Potri.017G070200, Potri.018G140300, Potri.002G180800,
Potri.009G088200, Potri.005G230900, Potri.007G089500, Potri.001G467600, Potri.003G056800, Potri.009G117600, Potri.001G142400, Potri.003G131100, Potri.011G084000, Potri.011G013400, Potri.004G133800, Potri.010G104300, Potri.008G031200, Potri.014G063500, Potri.009G074400, Potri.006G205400, Potri.014G048200, Potri.T077900, Potri.002G105600, Potri.011G065900, Potri.002G138900, Potri.003G121800, Potri.014G084400, Potri.006G174700, Potri.001G112400,
Potri.012G067400, Potri.010G107000, Potri.012G115200, Potri.012G080200, Potri.004G166100, Potri.014G145500, Potri.017G068000, Potri.016G041600, Potri.019G132900, Potri.016G022800, Potri.009G161300, Potri.015G129700, Potri.T030900, Potri.002G204200, Potri.007G082000, Potri.010G162800, Potri.014G134200, Potri.012G037100, Potri.001G150600, Potri.005G066600, Potri.010G199500, Potri.006G190700, Potri.005G230000, Potri.001G409300, Potri.001G301200,
Potri.009G117500, Potri.005G178600, Potri.002G053100, Potri.007G123800, Potri.009G053500, Potri.005G230100, Potri.015G057900, Potri.010G014100, Potri.009G076000, Potri.T144000, Potri.T073800, Potri.017G104600, Potri.018G132500, Potri.008G089700, Potri.006G198300, Potri.013G120700, Potri.012G112800, Potri.005G252200, Potri.003G021600, Potri.002G032200, Potri.001G418100, Potri.008G149000, Potri.004G102000, Potri.003G180000, Potri.007G117400,
Potri.006G193500, Potri.004G166300, Potri.010G065500, Potri.010G113400, Potri.010G102200, Potri.013G011000, Potri.015G084700, Potri.015G146500, Potri.001G327000, Potri.014G131800, Potri.005G213100, Potri.014G095200, Potri.002G154200, Potri.015G071500, Potri.001G191500, Potri.001G340800, Potri.003G165200, Potri.002G092000, Potri.008G013900, Potri.001G154300, Potri.015G128700, Potri.017G078900, Potri.009G129000, Potri.004G026300, Potri.001G091400,
Potri.012G088000, Potri.013G091300, Potri.002G221700, Potri.005G097800, Potri.005G013500, Potri.002G039000, Potri.012G074500, Potri.019G043200, Potri.011G098700, Potri.004G115400, Potri.T180800, Potri.017G023300, Potri.019G127100, Potri.003G106700, Potri.001G091600, Potri.011G100700, Potri.006G142600, Potri.017G018200, Potri.005G203600, Potri.014G103600, Potri.008G067100, Potri.008G089200, Potri.001G414300, Potri.008G085100, Potri.010G030700,
Potri.001G091700, Potri.003G063800, Potri.T179800, Potri.008G120600, Potri.005G114800, Potri.014G061400, Potri.007G098500, Potri.017G036500, Potri.011G012400, Potri.003G174300, Potri.014G041400, Potri.003G152200, Potri.014G070600, Potri.011G013900, Potri.003G198000
